A KEGG organism pathway
Organism: Lynx rufus (bobcat) (Eukaryotes > Animals > Mammals > Carnivora)
Derived from the reference map by orthology, which does not show that the pathway is active here.

[Interactions and regulation (reference wiring, genes placed by orthology)]
- PRL activates PRLR.
- PRLR activates JAK2.
- JAK2 activates SHC1 group (SHC1, SHC2, SHC3, SHC4).
- SHC1 group activates SRC and GRB2.
- SRC activates PIK3CB group (PIK3CB, PIK3CA, PIK3CD, PIK3R1, PIK3R3, PIK3R2).
- PIK3CB group activates Phosphatidylinositol-3,4,5-trisphosphate.
- Phosphatidylinositol-3,4,5-trisphosphate activates AKT3/AKT2/AKT1.
- AKT3/AKT2/AKT1 inhibits FOXO3 by phosphorylation.
- FOXO3 induces expression of GALT.
- GRB2 activates SOS1/SOS2.
- SOS1/SOS2 activates HRAS/KRAS/NRAS.
- HRAS/KRAS/NRAS activates RAF1 and MAPK10/MAPK8/MAPK9.
- MAPK10/MAPK8/MAPK9 activates MAPK14 group (MAPK14, MAPK13, MAPK12, MAPK11).
- MAPK14 group activates MAPK3/MAPK1.
- MAPK3/MAPK1 indirectly activates FOS.
- FOS induces expression of CCND1.
- RAF1 activates MAP2K1/MAP2K2 by phosphorylation.
- RAF1 activates PIK3CB group.
- RAF1 activates Phosphatidylinositol-3,4,5-trisphosphate.
- AKT3/AKT2/AKT1 inhibits GSK3B by phosphorylation.
- GSK3B inhibits CCND1 by phosphorylation.
- MAP2K1/MAP2K2 activates MAPK3/MAPK1 by phosphorylation.
- JAK2 activates STAT1 group (STAT1, STAT3, STAT5B, 124522097 [STAT5A]).
- STAT1 group induces expression of CCND1, CISH, TNFSF11, ELF5, CSN2, LHCGR, ESR1/ESR2, IRF1, TH, PRLR, SLC2A2, GCK, CCND2 and INS.
- CISH inhibits PRLR.
- SOCS1 group (SOCS1, SOCS2, SOCS3, SOCS4, SOCS5, SOCS7, SOCS6) inhibits JAK2 and STAT1 group.
- TNFSF11 activates TNFRSF11A.
- TNFRSF11A indirectly activates NFKB1/RELA.
- NFKB1/RELA induces expression of CCND1.
- CGA/LHB activates LHCGR.
- LHCGR indirectly activates 124507106 [CYP17A].

[Genes]
- PRL (124527918): prolactin [K05439]
- PRLR (124507740): prolactin receptor [K05081]
- JAK2 (124527989): tyrosine-protein kinase JAK2 isoform X1 [K04447; EC 2.7.10.2]
- SHC1 (124521760): SHC-transforming protein 1 [K06279]
- SHC2 (124527699): SHC-transforming protein 2 [K17447]
- SHC3 (124524856): SHC-transforming protein 3 [K17448]
- SHC4 (124508608): SHC-transforming protein 4 [K17449]
- SRC (124504000): proto-oncogene tyrosine-protein kinase Src [K05704; EC 2.7.10.2]
- PIK3CB (124525968): phosphatidylinositol-4,5-bisphosphate 3-kinase catalytic subunit alpha/beta/delta [K00922; EC 2.7.1.153]
- PIK3CA (124527077): phosphatidylinositol-4,5-bisphosphate 3-kinase catalytic subunit alpha/beta/delta [K00922; EC 2.7.1.153]
- PIK3CD (124514827): phosphatidylinositol-4,5-bisphosphate 3-kinase catalytic subunit alpha/beta/delta [K00922; EC 2.7.1.153]
- PIK3R1 (124517840): phosphoinositide-3-kinase regulatory subunit alpha/beta/delta [K02649]
- PIK3R3 (124514527): phosphoinositide-3-kinase regulatory subunit alpha/beta/delta [K02649]
- PIK3R2 (124523730): phosphoinositide-3-kinase regulatory subunit alpha/beta/delta [K02649]
- AKT3 (124510270): RAC-gamma serine/threonine-protein kinase isoform X1 [K04456; EC 2.7.11.1]
- AKT2 (124511119): RAC-beta serine/threonine-protein kinase [K04456; EC 2.7.11.1]
- AKT1 (124512474): RAC-alpha serine/threonine-protein kinase [K04456; EC 2.7.11.1]
- FOXO3 (124528598): forkhead box protein O3 [K09408]
- GALT (124501514): UDPglucose--hexose-1-phosphate uridylyltransferase [K00965; EC 2.7.7.12]
- GRB2 (124513422): growth factor receptor-bound protein 2 [K04364]
- SOS1 (124504040): son of sevenless [K03099]
- SOS2 (124512209): son of sevenless [K03099]
- HRAS (124527565): GTPase HRas [K02833]
- KRAS (124502703): GTPase KRas [K07827]
- NRAS (124516245): GTPase NRas [K07828]
- RAF1 (124523760): RAF proto-oncogene serine/threonine-protein kinase isoform X1 [K04366; EC 2.7.11.1]
- MAP2K1 (124508471): dual specificity mitogen-activated protein kinase kinase 1 [K04368; EC 2.7.12.2]
- MAP2K2 (124524782): dual specificity mitogen-activated protein kinase kinase 2 isoform X1 [K04369; EC 2.7.12.2]
- MAPK3 (124517731): mitogen-activated protein kinase 3 isoform X1 [K04371; EC 2.7.11.24]
- MAPK1 (124519861): mitogen-activated protein kinase 1 [K04371; EC 2.7.11.24]
- FOS (124512631): proto-oncogene protein c-fos [K04379]
- MAPK10 (124520648): mitogen-activated protein kinase 10 isoform X1 [K04440; EC 2.7.11.24]
- MAPK8 (124506951): mitogen-activated protein kinase 8 isoform X1 [K04440; EC 2.7.11.24]
- MAPK9 (124514653): mitogen-activated protein kinase 9 isoform X1 [K04440; EC 2.7.11.24]
- MAPK14 (124528014): mitogen-activated protein kinase 14 isoform X1 [K04441; EC 2.7.11.24]
- MAPK13 (124528088): mitogen-activated protein kinase 13 isoform X1 [K04441; EC 2.7.11.24]
- MAPK12 (124501588): mitogen-activated protein kinase 12 [K04441; EC 2.7.11.24]
- MAPK11 (124502315): mitogen-activated protein kinase 11 isoform X1 [K04441; EC 2.7.11.24]
- CCND1 (124506147): G1/S-specific cyclin-D1 [K04503]
- GSK3B (124526728): glycogen synthase kinase-3 beta isoform X1 [K03083; EC 2.7.11.26]
- CISH (124523156): cytokine inducible SH2-containing protein [K04701]
- SOCS1 (124517829): suppressor of cytokine signaling 1 [K04694]
- SOCS2 (124502487): suppressor of cytokine signaling 2 [K04695]
- SOCS3 (124522538): suppressor of cytokine signaling 3 [K04696]
- SOCS4 (124512171): suppressor of cytokine signaling 4 [K04697]
- SOCS5 (124503493): suppressor of cytokine signaling 5 [K04698]
- SOCS7 (124513301): suppressor of cytokine signaling 6/7 [K04699]
- SOCS6 (124517082): suppressor of cytokine signaling 6/7 [K04699]
- STAT1 (124515343): signal transducer and activator of transcription 1 [K11220]
- STAT3 (124522098): signal transducer and activator of transcription 3 [K04692]
- 124522097: signal transducer and activator of transcription 5A [K11223]
- STAT5B (124522246): signal transducer and activator of transcription 5B [K11224]
- TNFSF11 (124512581): tumor necrosis factor ligand superfamily member 11 [K05473]
- TNFRSF11A (124517005): tumor necrosis factor receptor superfamily member 11A [K05147]
- NFKB1 (124520800): nuclear factor NF-kappa-B p105 subunit [K02580]
- RELA (124504954): transcription factor p65 [K04735]
- ELF5 (124505840): ETS-related transcription factor Elf-5 isoform X1 [K17101]
- CSN2 (124521077): beta-casein-like [K17107]
- CGA (124528957): glycoprotein hormones alpha chain [K08522]
- LHB (124510923): lutropin subunit beta [K08521]
- LHCGR (124504196): lutropin-choriogonadotropic hormone receptor [K04248]
- 124507106: steroid 17alpha-monooxygenase / 17alpha-hydroxyprogesterone deacetylase [K00512; EC 1.14.14.19, 1.14.14.32]
- ESR1 (124529259): estrogen receptor [K08550]
- ESR2 (124512326): estrogen receptor beta isoform X1 [K08551]
- IRF1 (124515494): interferon regulatory factor 1 [K09444]
- TH (124527888): tyrosine 3-monooxygenase [K00501; EC 1.14.16.2]
- SLC2A2 (124526881): MFS transporter, SP family, solute carrier family 2 (facilitated glucose transporter), member 2 [K07593]
- GCK (124524269): glucokinase [K12407; EC 2.7.1.2]
- CCND2 (124501054): G1/S-specific cyclin-D2 [K10151]
- INS (124527868): insulin [K04526]

[Compounds on the reference map, across all species]
ATP; D-Glucose; L-Tyrosine; D-Glucose 6-phosphate; Androstenedione; 3,4-Dihydroxy-L-phenylalanine; Progesterone; Estrone; Estradiol-17beta; Dopamine; Phosphatidylinositol-3,4,5-trisphosphate

The pathway described above: Prolactin signaling pathway - Lynx rufus (bobcat)
KEGG pathway lruf04917
Class: Organismal Systems > Endocrine system

Prolactin (PRL) is a polypeptide hormone known to be involved in a wide range of biological functions including osmoregulation, lactation, reproduction, growth and development, endocrinology and metabolism, brain and behavior, and immunomodulation. PRL mediates its action through PRLR, a transmembrane protein of the hematopoietin cytokine receptor superfamily. At the protein level, the long PRLR isoform (long-R) and several short PRLR isoforms (short-R) have been detected. Acting through the long-R, PRL activates many signaling cascades including Jak2/Stat, the major cascade, Src kinase, phosphatidylinositol-3-kinase (PI3K)/AKT, and mitogen-activated protein kinase (MAPK) pathways. PRL cannot activate Jak2/Stat5 through the short-R, but can activate pathways including MAPK and PI3K pathways.

[Related pathways]
- MAPK signaling pathway; PI3K-Akt signaling pathway; JAK-STAT signaling pathway; Dopaminergic synapse; Insulin secretion; Ovarian steroidogenesis; Estrogen signaling pathway
